# Protein modification > phosphorylation > protein tyrosine phosphatase (PTP) superfamily

Organism: Cardamine hirsuta
Source: MapMan bin assignment (PLAZA 5.0)

Protein modification > phosphorylation > protein tyrosine phosphatase (PTP) superfamily > classical PTP phosphatase (1):
CARHR289070

Protein modification > phosphorylation > protein tyrosine phosphatase (PTP) superfamily > PTP phosphatase (LMW) (1):
- CARHR151530

Protein modification > phosphorylation > protein tyrosine phosphatase (PTP) superfamily > PTP phosphatase (SSU72) (1):
- CARHR066900

Protein modification > phosphorylation > protein tyrosine phosphatase (PTP) superfamily > atypical PTP phosphatase (PFA-DSP) (5):
CARHR004420, CARHR076810, CARHR126900, CARHR196750, CARHR253440

Identifier: 18.4.24
Parent bin: Protein modification > phosphorylation
Child terms with annotated genes: Protein modification > phosphorylation > protein tyrosine phosphatase (PTP) superfamily > classical PTP phosphatase (1); Protein modification > phosphorylation > protein tyrosine phosphatase (PTP) superfamily > PTP phosphatase (LMW) (1); Protein modification > phosphorylation > protein tyrosine phosphatase (PTP) superfamily > PTP phosphatase (SSU72) (1); Protein modification > phosphorylation > protein tyrosine phosphatase (PTP) superfamily > atypical PTP phosphatase (PFA-DSP) (5)
